# Basal cell carcinoma - Vulpes lagopus (Arctic fox)
KEGG pathway vlg05217
Organism: Vulpes lagopus (Arctic fox) (Eukaryotes > Animals > Mammals > Carnivora)
Projected from a reference pathway through KEGG orthologs, so not all of it need apply to this organism.
Class: Human Diseases > Cancer: specific types

Cancer of the skin is the most common cancer in Caucasians and basal cell carcinomas (BCC) account for 90% of all skin cancers. The vast majority of BCC cases are sporadic, though there is a rare familial syndrome basal cell nevus syndrome (BCNS, or Gorlin syndrome) that predisposes to development of BCC. In addition, there is strong epidemiological and genetic evidence that demonstrates UV exposure as a risk factor of prime importance. The development of basal cell carcinoma is associated with constitutive activation of sonic hedgehog signaling. The mutations in SMOH, PTCH1, and SHH in BCCs result in continuous activation of target genes. At a cellular level, sonic hedgehog signaling promotes cell proliferation. Mutations in TP53 are also found with high frequency (>50%) in sporadic BCC.

## Interactions and regulation (reference wiring, genes placed by orthology)
* SHH inhibits PTCH1.
* TP53 has lost its interaction with CDKN1A, GADD45A/GADD45G/GADD45B, BAX, BAK1, DDB2 and POLK.
* SMO activates SUFU.
* SUFU has lost its interaction with GLI1/GLI2/GLI3.
* GLI1/GLI2/GLI3 induces expression of BMP2/BMP4, HHIP, GLI1, PTCH1/PTCH2 and WNT2 group (WNT2, WNT2B, WNT3, WNT3A, WNT4, WNT5B, WNT5A, WNT6, WNT7B, WNT7A, WNT8B, WNT8A, WNT9B, WNT9A, WNT10A, WNT10B, WNT11, WNT16, WNT1).
* WNT2 group activates FZD2 group (FZD2, FZD3, FZD4, FZD5, FZD8, FZD6, FZD7, FZD1, FZD10, FZD9).
* FZD2 group activates DVL3/DVL2/DVL1.
* DVL3/DVL2/DVL1 inhibits GSK3B.
* GSK3B inhibits CTNNB1.
* CTNNB1 activates TCF7 group (TCF7, TCF7L1, TCF7L2, LEF1).
* KIF7 binds SUFU.

## Genes
* TP53 (121499929): cellular tumor antigen p53 [K04451]
* CDKN1A (121473591): cyclin-dependent kinase inhibitor 1 [K06625]
* GADD45A (121486283): growth arrest and DNA damage-inducible protein GADD45 alpha [K04402]
* GADD45G (121479706): growth arrest and DNA damage-inducible protein GADD45 gamma [K04402]
* GADD45B (121495322): growth arrest and DNA damage-inducible protein GADD45 beta [K04402]
* BAX (121484229): apoptosis regulator BAX isoform X1 [K02159]
* BAK1 (121497413): bcl-2 homologous antagonist/killer isoform X1 [K14021]
* DDB2 (121472218): DNA damage-binding protein 2 isoform X1 [K10140]
* POLK (121489193): DNA polymerase kappa isoform X1 [K03511; EC 2.7.7.7]
* SHH (121488899): sonic hedgehog protein isoform X1 [K11988]
* PTCH1 (121484106): protein patched homolog 1 isoform X1 [K06225]
* SMO (121474672): smoothened homolog isoform X1 [K06226]
* KIF7 (121488658): kinesin-like protein KIF7 isoform X1 [K18806]
* SUFU (121484547): suppressor of fused homolog isoform X1 [K06229]
* GLI1 (121491172): zinc finger protein GLI1 isoform X1 [K16797]
* GLI2 (121482121): zinc finger protein GLI2 [K16798]
* GLI3 (121471819): transcriptional activator GLI3 isoform X1 [K06230]
* BMP2 (121478407): bone morphogenetic protein 2 isoform X1 [K21283]
* BMP4 (121493806): bone morphogenetic protein 4 isoform X1 [K04662]
* HHIP (121480912): hedgehog-interacting protein isoform X1 [K06231]
* PTCH2 (121481639): protein patched homolog 2 isoform X1 [K11101]
* WNT1 (121480178): proto-oncogene Wnt-1 isoform X1 [K03209]
* WNT2 (121474438): protein Wnt-2 isoform X1 [K00182]
* WNT2B (121490731): protein Wnt-2b isoform X1 [K00182]
* WNT3 (121474007): proto-oncogene Wnt-3 [K00312]
* WNT3A (121474467): protein Wnt-3a [K00312]
* WNT4 (121498205): protein Wnt-4 isoform X1 [K00408]
* WNT5B (121479913): protein Wnt-5b isoform X1 [K00444]
* WNT5A (121495641): protein Wnt-5a isoform X1 [K00444]
* WNT6 (121480717): protein Wnt-6 [K00445]
* WNT7B (121490476): protein Wnt-7b isoform X1 [K00572]
* WNT7A (121495152): protein Wnt-7a [K00572]
* WNT8B (121476849): protein Wnt-8b [K00714]
* WNT8A (121495235): protein Wnt-8a [K00714]
* WNT9B (121474006): protein Wnt-9b [K01064]
* WNT9A (121475053): protein Wnt-9a isoform X1 [K01064]
* WNT10A (121480841): protein Wnt-10a [K01357]
* WNT10B (121480042): protein Wnt-10b [K01357]
* WNT11 (121475935): protein Wnt-11 [K01384]
* WNT16 (121474824): protein Wnt-16 [K01558]
* FZD7 (121480659): frizzled-7 isoform X1 [K02432]
* FZD1 (121474752): frizzled-1 [K02432]
* FZD2 (121472594): frizzled-2 [K02235]
* FZD3 (121498183): frizzled-3 isoform X1 [K02329]
* FZD4 (121476036): frizzled-4 isoform X1 [K02354]
* FZD5 (121480532): frizzled-5 [K02375]
* FZD8 (121498057): frizzled-8 [K02375]
* FZD6 (121498902): frizzled-6 isoform X1 [K02376]
* FZD10 (121475662): frizzled-10 [K02842]
* FZD9 (121486703): frizzled-9 [K02842]
* DVL3 (121477470): segment polarity protein dishevelled homolog DVL-3 isoform X1 [K02353]
* DVL2 (121499761): segment polarity protein dishevelled homolog DVL-2 isoform X1 [K02353]
* DVL1 (121499953): segment polarity protein dishevelled homolog DVL-1 isoform X1 [K02353]
* GSK3B (121489623): glycogen synthase kinase-3 beta isoform X1 [K03083; EC 2.7.11.26]
* AXIN1 (121486746): axin-1 isoform X1 [K02157]
* AXIN2 (121473774): axin-2 isoform X1 [K04385]
* APC (121489860): adenomatous polyposis coli protein isoform X1 [K02085]
* APC2 (121495587): adenomatous polyposis coli protein 2 isoform X1 [K02085]
* CTNNB1 (121478755): catenin beta-1 [K02105]
* TCF7 (121495797): transcription factor 7 isoform X1 [K02620]
* TCF7L1 (121490511): transcription factor 7-like 1 isoform X1 [K04490]
* TCF7L2 (121485032): transcription factor 7-like 2 isoform X1 [K04491]
* LEF1 (121493895): lymphoid enhancer-binding factor 1 isoform X1 [K04492]

## Compounds on the reference map, across all species
Cholesterol

## Related pathways
* Cell cycle; p53 signaling pathway; Wnt signaling pathway; Hedgehog signaling pathway; TGF-beta signaling pathway
